Carbapenem biosynthesis - Prochlorococcus marinus MIT 9303
KEGG pathway pmf00332
Organism: Prochlorococcus marinus MIT 9303 (Prokaryotes > Bacteria > Cyanobacteriota > Prochlorococcus)
Derived from the reference map by orthology, which does not show that the pathway is active here.
Class: Metabolism > Biosynthesis of other secondary metabolites

Carbapenems are broad-spectrum beta-lactam antibiotics, which are often considered as the antibiotics of last resort. A naturally occurring carbapenem, thienamycin, was first discovered in Streptomyces cattleya. This diagram shows how a simple carbapenem, carbapenem-3-carboxylate, is synthesized from malonyl-CoA and pyrroline-5-carboxylate. For structurally complex carbapenems, such as thienamycin, olivanic acid, epi-thienamycin and carbapenems of the OA-6129 group, uncertainty remains about the mechanism and timing for the inversion of the C-5 carbapenam bridgehead, the desaturation of the C-2/C-3 bond and the attachment of the C-2 and C-6 side chains.

Reactions
- L-Glutamate => L-Glutamyl 5-phosphate. ATP + L-Glutamate <=> ADP + L-Glutamyl 5-phosphate (R00239, EC 2.7.2.11). Catalysed by glutamate 5-kinase: proB (P9303_17361).
- L-Glutamyl 5-phosphate => L-Glutamate 5-semialdehyde. L-Glutamate 5-semialdehyde + Orthophosphate + NADP+ <=> L-Glutamyl 5-phosphate + NADPH + H+ (R03313, EC 1.2.1.41). Catalysed by glutamate-5-semialdehyde dehydrogenase: proA (P9303_18451).
